Sphingolipid metabolism - Gemmata sp. SH-PL17
KEGG pathway ges00600
Organism: Gemmata sp. SH-PL17 (Prokaryotes > Bacteria > Planctomycetota > Gemmata)
The steps and any description are KEGG's general ones. This genome's genes are matched to them by orthology.
Class: Metabolism > Lipid metabolism

Reactions:
  Sulfatide => Galactosylceramide. Sulfatide + H2O <=> Galactosylceramide + Sulfate (R04856, EC 3.1.6.8). Catalysed by arylsulfatase A: atsA_3 (VT84_34655).
  Lactosylceramide sulfate => Lactosylceramide. Lactosylceramide sulfate + H2O <=> Lactosylceramide + Sulfate (R12961, EC 3.1.6.8). Catalysed by arylsulfatase A: atsA_3.
  GM4 => Galactosylceramide. Galactosylceramide + N-Acetylneuraminate <=> GM4 + H2O (R04018, EC 3.2.1.18). Catalysed by sialidase-1: nedA (VT84_27515).
  GM3 => Lactosylceramide. Lactosylceramide + N-Acetylneuraminate <=> GM3 + H2O (R03491, EC 3.2.1.18). Catalysed by sialidase-1: nedA.
